Cell cycle organisation > mitosis and meiosis > meiotic recombination > meiotic crossover > class I interference-sensitive crossover pathway
Aegilops tauschii, MapMan bin assignment (PLAZA 5.0)

Identifier: 13.3.5.5.1
Parent bin: Cell cycle organisation > mitosis and meiosis > meiotic recombination > meiotic crossover
Child terms with annotated genes: Cell cycle organisation > mitosis and meiosis > meiotic recombination > meiotic crossover > class I interference-sensitive crossover pathway > DNA helicase (RCK/MER3) (1); Cell cycle organisation > mitosis and meiosis > meiotic recombination > meiotic crossover > class I interference-sensitive crossover pathway > MSH4-MSH5 Holliday junction stabilizing heterodimer (2); Cell cycle organisation > mitosis and meiosis > meiotic recombination > meiotic crossover > class I interference-sensitive crossover pathway > transverse filament protein of synaptonemal complex (ZYP1/ZIP1) (1); Cell cycle organisation > mitosis and meiosis > meiotic recombination > meiotic crossover > class I interference-sensitive crossover pathway > SHOC1-PTD heterodimer (3); Cell cycle organisation > mitosis and meiosis > meiotic recombination > meiotic crossover > class I interference-sensitive crossover pathway > accessory protein (SPO22/ZIP4) (1); Cell cycle organisation > mitosis and meiosis > meiotic recombination > meiotic crossover > class I interference-sensitive crossover pathway > pachytene checkpoint protein (PCH2/CRC1) (1); Cell cycle organisation > mitosis and meiosis > meiotic recombination > meiotic crossover > class I interference-sensitive crossover pathway > accessory protein (HEI10/ZIP3) (1); Cell cycle organisation > mitosis and meiosis > meiotic recombination > meiotic crossover > class I interference-sensitive crossover pathway > accessory protein (BVF1) (1)

Cell cycle organisation > mitosis and meiosis > meiotic recombination > meiotic crossover > class I interference-sensitive crossover pathway > DNA helicase (RCK/MER3) (1):
- AET4Gv20449100

Cell cycle organisation > mitosis and meiosis > meiotic recombination > meiotic crossover > class I interference-sensitive crossover pathway > MSH4-MSH5 Holliday junction stabilizing heterodimer (2):
AET2Gv20357400, AET1Gv20755500

Cell cycle organisation > mitosis and meiosis > meiotic recombination > meiotic crossover > class I interference-sensitive crossover pathway > transverse filament protein of synaptonemal complex (ZYP1/ZIP1) (1):
- AET2Gv20724800

Cell cycle organisation > mitosis and meiosis > meiotic recombination > meiotic crossover > class I interference-sensitive crossover pathway > SHOC1-PTD heterodimer (3):
AET2Gv20152500, AET4Gv20229300, AET6Gv20620800

Cell cycle organisation > mitosis and meiosis > meiotic recombination > meiotic crossover > class I interference-sensitive crossover pathway > accessory protein (SPO22/ZIP4) (1):
- AET3Gv20896100

Cell cycle organisation > mitosis and meiosis > meiotic recombination > meiotic crossover > class I interference-sensitive crossover pathway > pachytene checkpoint protein (PCH2/CRC1) (1):
- AET2Gv20761200

Cell cycle organisation > mitosis and meiosis > meiotic recombination > meiotic crossover > class I interference-sensitive crossover pathway > accessory protein (HEI10/ZIP3) (1):
- AET6Gv20505600

Cell cycle organisation > mitosis and meiosis > meiotic recombination > meiotic crossover > class I interference-sensitive crossover pathway > accessory protein (BVF1) (1):
AET3Gv20462600
